FMN biosynthesis in Trinickia caryophylli

Class: Cofactor biosynthesis. Proteins placed by automatic annotation (unreviewed entries).

Sub-pathway: FMN from riboflavin (ATP route)
Step 1 of 1: riboflavin kinase (EC 2.7.1.26); FAD synthase (EC 2.7.7.2). Genes: SAMN06295900_12044 (A0A1X7H128)
  riboflavin + ATP = FMN + ADP + H(+) [RHEA:14357]
  FMN + ATP + H(+) = FAD + diphosphate [RHEA:17237]
